Regulon: LOC103873222 targets
Species: Brassica rapa
Database: PlantRegMap
Product: transcription factor TCP14
Method: promoter motif matches that lie in conserved elements or pass the FunTFBS conservation filter

Targets with a functional binding site (FunTFBS) (186):
LOC103827593, LOC103828261, LOC103828351, LOC103828946, LOC103830181, LOC103830258, LOC103830280, LOC103830546, LOC103830649, LOC103830879, LOC103830880, LOC103831317, LOC103831540, LOC103831767, LOC103832232, LOC103832402, LOC103832469, LOC103832556, LOC103832557, LOC103832916, LOC103833598, LOC103833878, LOC103834686, LOC103834938, LOC103834941,
LOC103835128, LOC103835192, LOC103836130, LOC103836260, LOC103836718, LOC103836719, LOC103836893, LOC103838878, LOC103839452, LOC103839540, LOC103840013, LOC103840284, LOC103841564, LOC103841748, LOC103842383, LOC103842746, LOC103842882, LOC103843011, LOC103843486, LOC103844091, LOC103844092, LOC103844155, LOC103844276, LOC103844616, LOC103845084,
LOC103845134, LOC103845249, LOC103845680, LOC103845682, LOC103845998, LOC103846296, LOC103846583, LOC103846603, LOC103847007, LOC103847070, LOC103847372, LOC103847410, LOC103847743, LOC103847804, LOC103848136, LOC103848182, LOC103848758, LOC103849025, LOC103849756, LOC103850192, LOC103850469, LOC103851088, LOC103851347, LOC103851754, LOC103851766,
LOC103851794, LOC103852044, LOC103852142, LOC103852361, LOC103852450, LOC103852567, LOC103852714, LOC103852743, LOC103852956, LOC103853097, LOC103853232, LOC103854240, LOC103854259, LOC103854349, LOC103854431, LOC103854432, LOC103855723, LOC103856010, LOC103856066, LOC103856188, LOC103856189, LOC103856780, LOC103857329, LOC103857561, LOC103857942,
LOC103858197, LOC103858566, LOC103858660, LOC103859542, LOC103859552, LOC103859796, LOC103860322, LOC103860505, LOC103861032, LOC103861470, LOC103861588, LOC103861844, LOC103861859, LOC103861876, LOC103861934, LOC103861935, LOC103862555, LOC103862744, LOC103862844, LOC103862873, LOC103863597, LOC103863772, LOC103863907, LOC103864018, LOC103864226,
LOC103864471, LOC103864619, LOC103864620, LOC103864806, LOC103865087, LOC103865319, LOC103865463, LOC103865616, LOC103865730, LOC103865904, LOC103865962, LOC103865975, LOC103865998, LOC103866209, LOC103866225, LOC103866294, LOC103866427, LOC103866550, LOC103866614, LOC103866892, LOC103866995, LOC103867541, LOC103867588, LOC103867646, LOC103867991,
LOC103868065, LOC103868068, LOC103868387, LOC103869513, LOC103869726, LOC103870099, LOC103870470, LOC103870482, LOC103870563, LOC103871118, LOC103871384, LOC103871422, LOC103871652, LOC103872022, LOC103872122, LOC103872360, LOC103872377, LOC103872417, LOC103872618, LOC103872875, LOC103873236, LOC103873237, LOC103873783, LOC103873891, LOC103873941,
LOC103874094, LOC103874385, LOC103874406, LOC103874499, LOC103875018, LOC103875193, LOC103875237, LOC103875238, LOC103875318, LOC103875434, TRNAC-GCA

Targets with a motif in a conserved element (414):
LOC103867643 LOC103843214 LOC103861505 LOC103850065 LOC103832844 LOC103871868 LOC103847428 LOC103828580 LOC103868919 LOC103848970 LOC103840943 LOC103827569 LOC103847243 LOC103867571 LOC103846540 LOC103850986 LOC103861941 LOC103865891 LOC103869500 LOC103833827 LOC103871870 LOC103857721 LOC103842197 LOC103847364 LOC103865952
LOC103846408 LOC103844206 LOC103864966 LOC103835455 LOC103833678 LOC103843489 LOC103836239 LOC103834403 LOC103827549 LOC103863555 LOC103832379 LOC103846657 LOC103864237 LOC103861030 LOC103843272 LOC103868098 LOC103829271 LOC103873669 LOC103859149 LOC103832477 LOC103843771 LOC103840773 LOC103852104 LOC103872401 LOC103830303
LOC103832065 LOC103844245 LOC103836413 LOC103844078 LOC103854934 LOC103873224 LOC103852043 LOC103860247 LOC103853094 LOC103829296 LOC103833787 LOC103866942 LOC103865434 LOC103839994 LOC103837684 LOC103844312 LOC103862472 LOC103859092 LOC103835252 LOC103866737 LOC103841066 LOC103847962 LOC103843021 LOC103852124 LOC103830284
LOC103859625 TRNAA-UGC LOC103843819 LOC103853341 LOC103841660 LOC103829409 MIR5713 LOC103849710 LOC103830338 LOC103872350 LOC103827910 LOC103862743 LOC103852553 LOC103828315 LOC103840755 LOC103865114 LOC103842895 LOC103871577 LOC103852377 LOC103854682 LOC103856447 LOC103845246 LOC103861077 LOC103870088 LOC103855344
LOC103862791 LOC103837686 LOC103829569 LOC103838461 LOC103828697 LOC103838233 LOC103853494 LOC103871125 LOC103845823 LOC103853281 LOC103869161 LOC103855511 LOC103834312 LOC103853286 LOC103866648 LOC103872470 LOC103854823 LOC103837470 LOC103840092 LOC103841545 LOC103837159 LOC103853471 LOC103249170 LOC103844503 LOC103867181
LOC103843403 LOC103865433 LOC103859050 LOC103850874 LOC103834703 LOC103862373 LOC103841219 LOC103829958 LOC103854046 LOC103867902 LOC103862446 LOC103866159 LOC103856139 LOC103858598 LOC103829299 LOC103868741 LOC103843774 LOC103857818 LOC103841319 LOC103845785 LOC103842140 LOC103844949 LOC103867285 LOC103842580 LOC103843271
LOC103870891 LOC103831298 LOC103865824 LOC103851763 LOC103867249 LOC103851896 LOC103853815 LOC103851226 LOC103872851 LOC103869113 LOC103839621 LOC103853376 LOC103870071 LOC103858048 LOC103846101 LOC103858023 LOC103837348 LOC103846998 LOC103870240 LOC103871717 LOC103844789 LOC103857350 LOC103864781 LOC103855918 LOC103847188
LOC103830990 LOC103873999 LOC103834405 LOC103855578 LOC103872077 LOC103855775 LOC103836922 LOC103860010 TRNAR-UCG LOC103837689 LOC103867680 LOC103839503 LOC103834394 LOC103849901 LOC103865057 LOC103834215 LOC103835617 LOC103845931 LOC103858812 LOC103847980 LOC103872602 LOC103829795 LOC103867228 LOC103836230 LOC103867591
LOC103861578 LOC103874386 LOC103846045 LOC103866842 LOC103846520 LOC103855851 LOC103862970 LOC103852309 LOC103870318 LOC103854311 LOC103866697 LOC103840087 LOC103870638 LOC103834687 LOC103839325 LOC103850305 LOC103839215 LOC103873146 LOC103866844 LOC103865491 LOC103853458 LOC103844001 LOC103843405 LOC103855607 LOC103843775
LOC103851312 LOC103847435 LOC103834392 LOC103830979 LOC103871901 LOC103854537 LOC103840487 LOC103844627 LOC103859291 LOC103829405 LOC103873576 LOC103853099 LOC103827554 LOC103850966 LOC103860242 LOC103834588 LOC103869187 LOC103833828 LOC103869914 LOC103864328 LOC103862585 TRNAQ-UUG LOC103851819 LOC103863052 LOC103851137
LOC103849648 LOC103850534 LOC103832499 LOC103866511 LOC103827753 LOC103871375 LOC103831002 LOC103845552 LOC103832956 LOC103849002 LOC103859196 LOC103870266 LOC103858968 LOC103851736 LOC103853010 LOC103831999 LOC103835067 LOC103869728 LOC103858393 LOC103842813 LOC103839258 LOC103871831 LOC103866943 LOC103863263 LOC103849498
LOC103843074 LOC103844569 TRNAQ-CUG LOC103844805 LOC103865984 LOC103856031 LOC103836199 LOC103849760 LOC103859561 LOC103869973 LOC103864919 LOC103830345 LOC103856186 LOC103865490 LOC103836247 LOC103847187 LOC103831524 LOC103845327 LOC103873241 LOC103870820 LOC103852676 LOC103854785 LOC103869533 LOC103847611 LOC103875090
LOC103869045 LOC103836209 LOC103866010 LOC103862962 LOC103862852 LOC103830951 LOC103842126 LOC103874973 LOC103851299 LOC103863073 LOC103867370 LOC103850248 LOC103839237 LOC103850954 LOC103837172 LOC103866831 LOC103866250 LOC103856184 LOC103844988 LOC103845862 LOC103868358 LOC103864866 LOC103837349 LOC103872665 LOC103845776
LOC103874512 LOC103856834 LOC103863366 LOC103853005 LOC103846348 LOC103832189 LOC103871946 LOC103855850 LOC103848101 LOC103842185 LOC103858780 LOC103869956 LOC103846630 LOC103857409 LOC103850266 LOC103836497 LOC103865978 LOC103831230 LOC103834235 LOC103843036 LOC103861192 LOC103828626 LOC103863109 LOC103851382 LOC103834663
LOC103834791 LOC103846436 LOC103873080 LOC103874498 LOC103827625 LOC103829124 LOC103846561 LOC103832022 LOC103870594 LOC103830513 LOC103833317 LOC103847422 LOC103862243 LOC103871161 LOC103873756 LOC103854389 LOC103865172 LOC103857259 LOC103862174 LOC103842761 LOC103874572 LOC103827567 LOC103854171 LOC103868463 LOC103862368
LOC103832500 LOC103872042 LOC103845744 LOC103858967 LOC103845815 TRNAG-GCC LOC103867132 LOC103843700 LOC103874176 LOC103838478 LOC103838887 LOC103844270 LOC103837906 LOC103868003 LOC103841241 LOC103870267 LOC103835121 LOC103846836 LOC103864091 LOC103851212 LOC103858849 LOC103836414 LOC103851297 LOC103869241 LOC103856323
LOC103835033 LOC103862568 LOC103866322 LOC103857983 LOC103853147 LOC103835858 LOC103868476 LOC103856497 LOC103840314 LOC103854470 TRNASTOP-UCA LOC103829293 LOC103830411 LOC103846349
